One subsystem of ecModel_batch (Yeast-Species-GEMs, ec_Dekkera_bruxellensis_GEM), a genome-scale metabolic model of Brettanomyces bruxellensis: 742 reactions and 35 genes (part 4 of 6).

reaction | equation | compartment | EC | gene rule | PMID
MLCL (2-16:1, 3-16:0, 4-16:1):PC (1-18:0, 2-16:1) acyltransferase, mitochondrial membrane (reversible) | cardiolipin (1-16:1, 2-16:1, 3-16:0, 4-16:1) + 1-acylglycerophosphocholine (18:0) => monolysocardiolipin (2-16:1, 3-16:0, 4-16:1) + phosphatidylcholine (1-18:0, 2-16:1) | mitochondrial membrane | 2.3.1.23 | TAZ1 | -
MLCL (2-16:1, 3-16:0, 4-16:1):PC (1-18:1, 2-16:1) acyltransferase, mitochondrial membrane | monolysocardiolipin (2-16:1, 3-16:0, 4-16:1) + phosphatidylcholine (1-18:1, 2-16:1) => cardiolipin (1-16:1, 2-16:1, 3-16:0, 4-16:1) + 1-acylglycerophosphocholine (18:1) | mitochondrial membrane | 2.3.1.23 | TAZ1 | -
MLCL (2-16:1, 3-16:0, 4-16:1):PC (1-18:1, 2-16:1) acyltransferase, mitochondrial membrane (reversible) | cardiolipin (1-16:1, 2-16:1, 3-16:0, 4-16:1) + 1-acylglycerophosphocholine (18:1) => monolysocardiolipin (2-16:1, 3-16:0, 4-16:1) + phosphatidylcholine (1-18:1, 2-16:1) | mitochondrial membrane | 2.3.1.23 | TAZ1 | -
MLCL (2-16:1, 3-16:0, 4-16:1):PC (1-16:0, 2-18:1) acyltransferase, mitochondrial membrane | monolysocardiolipin (2-16:1, 3-16:0, 4-16:1) + phosphatidylcholine (1-16:0, 2-18:1) => cardiolipin (1-18:1, 2-16:1, 3-16:0, 4-16:1) + 1-acylglycerophosphocholine (16:0) | mitochondrial membrane | 2.3.1.23 | TAZ1 | -
MLCL (2-16:1, 3-16:0, 4-16:1):PC (1-16:0, 2-18:1) acyltransferase, mitochondrial membrane (reversible) | cardiolipin (1-18:1, 2-16:1, 3-16:0, 4-16:1) + 1-acylglycerophosphocholine (16:0) => monolysocardiolipin (2-16:1, 3-16:0, 4-16:1) + phosphatidylcholine (1-16:0, 2-18:1) | mitochondrial membrane | 2.3.1.23 | TAZ1 | -
MLCL (2-16:1, 3-16:0, 4-16:1):PC (1-16:1, 2-18:1) acyltransferase, mitochondrial membrane | monolysocardiolipin (2-16:1, 3-16:0, 4-16:1) + phosphatidylcholine (1-16:1, 2-18:1) => cardiolipin (1-18:1, 2-16:1, 3-16:0, 4-16:1) + 1-acylglycerophosphocholine (16:1) | mitochondrial membrane | 2.3.1.23 | TAZ1 | -
MLCL (2-16:1, 3-16:0, 4-16:1):PC (1-16:1, 2-18:1) acyltransferase, mitochondrial membrane (reversible) | cardiolipin (1-18:1, 2-16:1, 3-16:0, 4-16:1) + 1-acylglycerophosphocholine (16:1) => monolysocardiolipin (2-16:1, 3-16:0, 4-16:1) + phosphatidylcholine (1-16:1, 2-18:1) | mitochondrial membrane | 2.3.1.23 | TAZ1 | -
MLCL (2-16:1, 3-16:0, 4-16:1):PC (1-18:0, 2-18:1) acyltransferase, mitochondrial membrane | monolysocardiolipin (2-16:1, 3-16:0, 4-16:1) + phosphatidylcholine (1-18:0, 2-18:1) => cardiolipin (1-18:1, 2-16:1, 3-16:0, 4-16:1) + 1-acylglycerophosphocholine (18:0) | mitochondrial membrane | 2.3.1.23 | TAZ1 | -
MLCL (2-16:1, 3-16:0, 4-16:1):PC (1-18:0, 2-18:1) acyltransferase, mitochondrial membrane (reversible) | cardiolipin (1-18:1, 2-16:1, 3-16:0, 4-16:1) + 1-acylglycerophosphocholine (18:0) => monolysocardiolipin (2-16:1, 3-16:0, 4-16:1) + phosphatidylcholine (1-18:0, 2-18:1) | mitochondrial membrane | 2.3.1.23 | TAZ1 | -
MLCL (2-16:1, 3-16:0, 4-18:1):PC (1-18:0, 2-18:1) acyltransferase, mitochondrial membrane | monolysocardiolipin (2-16:1, 3-16:0, 4-18:1) + phosphatidylcholine (1-18:0, 2-18:1) => cardiolipin (1-18:1, 2-16:1, 3-16:0, 4-18:1) + 1-acylglycerophosphocholine (18:0) | mitochondrial membrane | 2.3.1.23 | TAZ1 | -
MLCL (2-16:1, 3-16:0, 4-18:1):PC (1-16:0, 2-18:1) acyltransferase, mitochondrial membrane (reversible) | cardiolipin (1-18:1, 2-16:1, 3-16:0, 4-18:1) + 1-acylglycerophosphocholine (16:0) => monolysocardiolipin (2-16:1, 3-16:0, 4-18:1) + phosphatidylcholine (1-16:0, 2-18:1) | mitochondrial membrane | 2.3.1.23 | TAZ1 | -
MLCL (2-16:1, 3-16:0, 4-18:1):PC (1-16:0, 2-16:1) acyltransferase, mitochondrial membrane | monolysocardiolipin (2-16:1, 3-16:0, 4-18:1) + phosphatidylcholine (1-16:0, 2-16:1) => cardiolipin (1-16:1, 2-16:1, 3-16:0, 4-18:1) + 1-acylglycerophosphocholine (16:0) | mitochondrial membrane | 2.3.1.23 | TAZ1 | -
CL (1-16:1, 2-16:1, 3-16:0, 4-18:1) phospholipase (3-position), mitochondrial membrane | H2O + cardiolipin (1-16:1, 2-16:1, 3-16:0, 4-18:1) => H+ + palmitate + monolysocardiolipin (1-16:1, 2-16:1, 4-18:1) | mitochondrial membrane | 3.5.1.- | CLD1 | -
MLCL (1-16:1, 2-16:1, 4-18:1):PC (1-16:0, 2-16:1) acyltransferase, mitochondrial membrane | monolysocardiolipin (1-16:1, 2-16:1, 4-18:1) + phosphatidylcholine (1-16:0, 2-16:1) => cardiolipin (1-16:1, 2-16:1, 3-16:1, 4-18:1) + 1-acylglycerophosphocholine (16:0) | mitochondrial membrane | 2.3.1.23 | TAZ1 | -
MLCL (1-16:1, 2-16:1, 4-18:1):PC (1-16:0, 2-16:1) acyltransferase, mitochondrial membrane (reversible) | cardiolipin (1-16:1, 2-16:1, 3-16:1, 4-18:1) + 1-acylglycerophosphocholine (16:0) => monolysocardiolipin (1-16:1, 2-16:1, 4-18:1) + phosphatidylcholine (1-16:0, 2-16:1) | mitochondrial membrane | 2.3.1.23 | TAZ1 | -
MLCL (1-16:1, 2-16:1, 4-18:1):PC (1-16:1, 2-16:1) acyltransferase, mitochondrial membrane | monolysocardiolipin (1-16:1, 2-16:1, 4-18:1) + phosphatidylcholine (1-16:1, 2-16:1) => cardiolipin (1-16:1, 2-16:1, 3-16:1, 4-18:1) + 1-acylglycerophosphocholine (16:1) | mitochondrial membrane | 2.3.1.23 | TAZ1 | -
MLCL (1-16:1, 2-16:1, 4-18:1):PC (1-16:1, 2-16:1) acyltransferase, mitochondrial membrane (reversible) | cardiolipin (1-16:1, 2-16:1, 3-16:1, 4-18:1) + 1-acylglycerophosphocholine (16:1) => monolysocardiolipin (1-16:1, 2-16:1, 4-18:1) + phosphatidylcholine (1-16:1, 2-16:1) | mitochondrial membrane | 2.3.1.23 | TAZ1 | -
MLCL (1-16:1, 2-16:1, 4-18:1):PC (1-18:0, 2-16:1) acyltransferase, mitochondrial membrane | monolysocardiolipin (1-16:1, 2-16:1, 4-18:1) + phosphatidylcholine (1-18:0, 2-16:1) => cardiolipin (1-16:1, 2-16:1, 3-16:1, 4-18:1) + 1-acylglycerophosphocholine (18:0) | mitochondrial membrane | 2.3.1.23 | TAZ1 | -
MLCL (1-16:1, 2-16:1, 4-18:1):PC (1-18:0, 2-16:1) acyltransferase, mitochondrial membrane (reversible) | cardiolipin (1-16:1, 2-16:1, 3-16:1, 4-18:1) + 1-acylglycerophosphocholine (18:0) => monolysocardiolipin (1-16:1, 2-16:1, 4-18:1) + phosphatidylcholine (1-18:0, 2-16:1) | mitochondrial membrane | 2.3.1.23 | TAZ1 | -
MLCL (1-16:1, 2-16:1, 4-18:1):PC (1-18:1, 2-16:1) acyltransferase, mitochondrial membrane | monolysocardiolipin (1-16:1, 2-16:1, 4-18:1) + phosphatidylcholine (1-18:1, 2-16:1) => cardiolipin (1-16:1, 2-16:1, 3-16:1, 4-18:1) + 1-acylglycerophosphocholine (18:1) | mitochondrial membrane | 2.3.1.23 | TAZ1 | -
MLCL (1-16:1, 2-16:1, 4-18:1):PC (1-18:1, 2-16:1) acyltransferase, mitochondrial membrane (reversible) | cardiolipin (1-16:1, 2-16:1, 3-16:1, 4-18:1) + 1-acylglycerophosphocholine (18:1) => monolysocardiolipin (1-16:1, 2-16:1, 4-18:1) + phosphatidylcholine (1-18:1, 2-16:1) | mitochondrial membrane | 2.3.1.23 | TAZ1 | -
MLCL (1-16:1, 2-16:1, 4-18:1):PC (1-16:0, 2-18:1) acyltransferase, mitochondrial membrane | monolysocardiolipin (1-16:1, 2-16:1, 4-18:1) + phosphatidylcholine (1-16:0, 2-18:1) => 1-acylglycerophosphocholine (16:0) + cardiolipin (1-16:1, 2-16:1, 3-18:1, 4-18:1) | mitochondrial membrane | 2.3.1.23 | TAZ1 | -
MLCL (2-16:1, 3-16:0, 4-18:1):PC (1-16:0, 2-16:1) acyltransferase, mitochondrial membrane (reversible) | cardiolipin (1-16:1, 2-16:1, 3-16:0, 4-18:1) + 1-acylglycerophosphocholine (16:0) => monolysocardiolipin (2-16:1, 3-16:0, 4-18:1) + phosphatidylcholine (1-16:0, 2-16:1) | mitochondrial membrane | 2.3.1.23 | TAZ1 | -
MLCL (2-16:1, 3-16:0, 4-18:1):PC (1-16:1, 2-16:1) acyltransferase, mitochondrial membrane | monolysocardiolipin (2-16:1, 3-16:0, 4-18:1) + phosphatidylcholine (1-16:1, 2-16:1) => cardiolipin (1-16:1, 2-16:1, 3-16:0, 4-18:1) + 1-acylglycerophosphocholine (16:1) | mitochondrial membrane | 2.3.1.23 | TAZ1 | -
MLCL (2-16:1, 3-16:0, 4-18:1):PC (1-16:1, 2-16:1) acyltransferase, mitochondrial membrane (reversible) | cardiolipin (1-16:1, 2-16:1, 3-16:0, 4-18:1) + 1-acylglycerophosphocholine (16:1) => monolysocardiolipin (2-16:1, 3-16:0, 4-18:1) + phosphatidylcholine (1-16:1, 2-16:1) | mitochondrial membrane | 2.3.1.23 | TAZ1 | -
MLCL (2-16:1, 3-16:0, 4-18:1):PC (1-18:0, 2-16:1) acyltransferase, mitochondrial membrane | monolysocardiolipin (2-16:1, 3-16:0, 4-18:1) + phosphatidylcholine (1-18:0, 2-16:1) => cardiolipin (1-16:1, 2-16:1, 3-16:0, 4-18:1) + 1-acylglycerophosphocholine (18:0) | mitochondrial membrane | 2.3.1.23 | TAZ1 | -
MLCL (2-16:1, 3-16:0, 4-18:1):PC (1-18:0, 2-16:1) acyltransferase, mitochondrial membrane (reversible) | cardiolipin (1-16:1, 2-16:1, 3-16:0, 4-18:1) + 1-acylglycerophosphocholine (18:0) => monolysocardiolipin (2-16:1, 3-16:0, 4-18:1) + phosphatidylcholine (1-18:0, 2-16:1) | mitochondrial membrane | 2.3.1.23 | TAZ1 | -
MLCL (2-16:1, 3-16:0, 4-18:1):PC (1-18:1, 2-16:1) acyltransferase, mitochondrial membrane | monolysocardiolipin (2-16:1, 3-16:0, 4-18:1) + phosphatidylcholine (1-18:1, 2-16:1) => cardiolipin (1-16:1, 2-16:1, 3-16:0, 4-18:1) + 1-acylglycerophosphocholine (18:1) | mitochondrial membrane | 2.3.1.23 | TAZ1 | -
MLCL (2-16:1, 3-16:0, 4-18:1):PC (1-18:1, 2-16:1) acyltransferase, mitochondrial membrane (reversible) | cardiolipin (1-16:1, 2-16:1, 3-16:0, 4-18:1) + 1-acylglycerophosphocholine (18:1) => monolysocardiolipin (2-16:1, 3-16:0, 4-18:1) + phosphatidylcholine (1-18:1, 2-16:1) | mitochondrial membrane | 2.3.1.23 | TAZ1 | -
MLCL (2-16:1, 3-16:0, 4-18:1):PC (1-16:0, 2-18:1) acyltransferase, mitochondrial membrane | monolysocardiolipin (2-16:1, 3-16:0, 4-18:1) + phosphatidylcholine (1-16:0, 2-18:1) => cardiolipin (1-18:1, 2-16:1, 3-16:0, 4-18:1) + 1-acylglycerophosphocholine (16:0) | mitochondrial membrane | 2.3.1.23 | TAZ1 | -
MLCL (2-16:1, 3-16:0, 4-18:1):PC (1-16:1, 2-18:1) acyltransferase, mitochondrial membrane (reversible) | cardiolipin (1-18:1, 2-16:1, 3-16:0, 4-18:1) + 1-acylglycerophosphocholine (16:1) => monolysocardiolipin (2-16:1, 3-16:0, 4-18:1) + phosphatidylcholine (1-16:1, 2-18:1) | mitochondrial membrane | 2.3.1.23 | TAZ1 | -
MLCL (2-16:1, 3-16:0, 4-18:1):PC (1-16:1, 2-18:1) acyltransferase, mitochondrial membrane | monolysocardiolipin (2-16:1, 3-16:0, 4-18:1) + phosphatidylcholine (1-16:1, 2-18:1) => cardiolipin (1-18:1, 2-16:1, 3-16:0, 4-18:1) + 1-acylglycerophosphocholine (16:1) | mitochondrial membrane | 2.3.1.23 | TAZ1 | -
MLCL (2-16:1, 3-16:0, 4-18:1):PC (1-18:0, 2-18:1) acyltransferase, mitochondrial membrane (reversible) | cardiolipin (1-18:1, 2-16:1, 3-16:0, 4-18:1) + 1-acylglycerophosphocholine (18:0) => monolysocardiolipin (2-16:1, 3-16:0, 4-18:1) + phosphatidylcholine (1-18:0, 2-18:1) | mitochondrial membrane | 2.3.1.23 | TAZ1 | -
MLCL (2-18:1, 3-16:0, 4-16:1):PC (1-18:0, 2-18:1) acyltransferase, mitochondrial membrane | monolysocardiolipin (2-18:1, 3-16:0, 4-16:1) + phosphatidylcholine (1-18:0, 2-18:1) => 1-acylglycerophosphocholine (18:0) + cardiolipin (1-18:1, 2-18:1, 3-16:0, 4-16:1) | mitochondrial membrane | 2.3.1.23 | TAZ1 | -
MLCL (2-18:1, 3-16:0, 4-16:1):PC (1-18:0, 2-16:1) acyltransferase, mitochondrial membrane (reversible) | cardiolipin (1-16:1, 2-18:1, 3-16:0, 4-16:1) + 1-acylglycerophosphocholine (18:0) => monolysocardiolipin (2-18:1, 3-16:0, 4-16:1) + phosphatidylcholine (1-18:0, 2-16:1) | mitochondrial membrane | 2.3.1.23 | TAZ1 | -
MLCL (2-18:1, 3-16:0, 4-16:1):PC (1-16:0, 2-16:1) acyltransferase, mitochondrial membrane | monolysocardiolipin (2-18:1, 3-16:0, 4-16:1) + phosphatidylcholine (1-16:0, 2-16:1) => cardiolipin (1-16:1, 2-18:1, 3-16:0, 4-16:1) + 1-acylglycerophosphocholine (16:0) | mitochondrial membrane | 2.3.1.23 | TAZ1 | -
CL (1-16:1, 2-18:1, 3-16:0, 4-16:1) phospholipase (3-position), mitochondrial membrane | H2O + cardiolipin (1-16:1, 2-18:1, 3-16:0, 4-16:1) => H+ + palmitate + monolysocardiolipin (1-16:1, 2-18:1, 4-16:1) | mitochondrial membrane | 3.5.1.- | CLD1 | -
MLCL (1-16:1, 2-18:1, 4-16:1):PC (1-16:0, 2-16:1) acyltransferase, mitochondrial membrane | monolysocardiolipin (1-16:1, 2-18:1, 4-16:1) + phosphatidylcholine (1-16:0, 2-16:1) => cardiolipin (1-16:1, 2-18:1, 3-16:1, 4-16:1) + 1-acylglycerophosphocholine (16:0) | mitochondrial membrane | 2.3.1.23 | TAZ1 | -
MLCL (2-18:1, 3-16:1, 4-16:1):PC (1-16:0, 2-16:1) acyltransferase, mitochondrial membrane (reversible) | cardiolipin (1-16:1, 2-18:1, 3-16:1, 4-16:1) + 1-acylglycerophosphocholine (16:0) => monolysocardiolipin (2-18:1, 3-16:1, 4-16:1) + phosphatidylcholine (1-16:0, 2-16:1) | mitochondrial membrane | 2.3.1.23 | TAZ1 | -
MLCL (2-18:1, 3-16:1, 4-16:1):PC (1-16:0, 2-16:1) acyltransferase, mitochondrial membrane | monolysocardiolipin (2-18:1, 3-16:1, 4-16:1) + phosphatidylcholine (1-16:0, 2-16:1) => cardiolipin (1-16:1, 2-18:1, 3-16:1, 4-16:1) + 1-acylglycerophosphocholine (16:0) | mitochondrial membrane | 2.3.1.23 | TAZ1 | -
MLCL (2-18:1, 3-16:1, 4-16:1):PC (1-16:1, 2-16:1) acyltransferase, mitochondrial membrane (reversible) | cardiolipin (1-16:1, 2-18:1, 3-16:1, 4-16:1) + 1-acylglycerophosphocholine (16:1) => monolysocardiolipin (2-18:1, 3-16:1, 4-16:1) + phosphatidylcholine (1-16:1, 2-16:1) | mitochondrial membrane | 2.3.1.23 | TAZ1 | -
MLCL (2-18:1, 3-16:1, 4-16:1):PC (1-16:1, 2-16:1) acyltransferase, mitochondrial membrane | monolysocardiolipin (2-18:1, 3-16:1, 4-16:1) + phosphatidylcholine (1-16:1, 2-16:1) => cardiolipin (1-16:1, 2-18:1, 3-16:1, 4-16:1) + 1-acylglycerophosphocholine (16:1) | mitochondrial membrane | 2.3.1.23 | TAZ1 | -
MLCL (2-18:1, 3-16:1, 4-16:1):PC (1-18:0, 2-16:1) acyltransferase, mitochondrial membrane (reversible) | cardiolipin (1-16:1, 2-18:1, 3-16:1, 4-16:1) + 1-acylglycerophosphocholine (18:0) => monolysocardiolipin (2-18:1, 3-16:1, 4-16:1) + phosphatidylcholine (1-18:0, 2-16:1) | mitochondrial membrane | 2.3.1.23 | TAZ1 | -
MLCL (2-18:1, 3-16:1, 4-16:1):PC (1-18:0, 2-16:1) acyltransferase, mitochondrial membrane | monolysocardiolipin (2-18:1, 3-16:1, 4-16:1) + phosphatidylcholine (1-18:0, 2-16:1) => cardiolipin (1-16:1, 2-18:1, 3-16:1, 4-16:1) + 1-acylglycerophosphocholine (18:0) | mitochondrial membrane | 2.3.1.23 | TAZ1 | -
MLCL (2-18:1, 3-16:1, 4-16:1):PC (1-18:1, 2-16:1) acyltransferase, mitochondrial membrane (reversible) | cardiolipin (1-16:1, 2-18:1, 3-16:1, 4-16:1) + 1-acylglycerophosphocholine (18:1) => monolysocardiolipin (2-18:1, 3-16:1, 4-16:1) + phosphatidylcholine (1-18:1, 2-16:1) | mitochondrial membrane | 2.3.1.23 | TAZ1 | -
MLCL (2-18:1, 3-16:1, 4-16:1):PC (1-18:1, 2-16:1) acyltransferase, mitochondrial membrane | monolysocardiolipin (2-18:1, 3-16:1, 4-16:1) + phosphatidylcholine (1-18:1, 2-16:1) => cardiolipin (1-16:1, 2-18:1, 3-16:1, 4-16:1) + 1-acylglycerophosphocholine (18:1) | mitochondrial membrane | 2.3.1.23 | TAZ1 | -
MLCL (1-16:1, 2-18:1, 4-16:1):PC (1-16:0, 2-16:1) acyltransferase, mitochondrial membrane (reversible) | cardiolipin (1-16:1, 2-18:1, 3-16:1, 4-16:1) + 1-acylglycerophosphocholine (16:0) => monolysocardiolipin (1-16:1, 2-18:1, 4-16:1) + phosphatidylcholine (1-16:0, 2-16:1) | mitochondrial membrane | 2.3.1.23 | TAZ1 | -
MLCL (1-16:1, 2-18:1, 4-16:1):PC (1-16:1, 2-16:1) acyltransferase, mitochondrial membrane | monolysocardiolipin (1-16:1, 2-18:1, 4-16:1) + phosphatidylcholine (1-16:1, 2-16:1) => cardiolipin (1-16:1, 2-18:1, 3-16:1, 4-16:1) + 1-acylglycerophosphocholine (16:1) | mitochondrial membrane | 2.3.1.23 | TAZ1 | -
MLCL (1-16:1, 2-18:1, 4-16:1):PC (1-16:1, 2-16:1) acyltransferase, mitochondrial membrane (reversible) | cardiolipin (1-16:1, 2-18:1, 3-16:1, 4-16:1) + 1-acylglycerophosphocholine (16:1) => monolysocardiolipin (1-16:1, 2-18:1, 4-16:1) + phosphatidylcholine (1-16:1, 2-16:1) | mitochondrial membrane | 2.3.1.23 | TAZ1 | -
MLCL (1-16:1, 2-18:1, 4-16:1):PC (1-18:0, 2-16:1) acyltransferase, mitochondrial membrane | monolysocardiolipin (1-16:1, 2-18:1, 4-16:1) + phosphatidylcholine (1-18:0, 2-16:1) => cardiolipin (1-16:1, 2-18:1, 3-16:1, 4-16:1) + 1-acylglycerophosphocholine (18:0) | mitochondrial membrane | 2.3.1.23 | TAZ1 | -
MLCL (1-16:1, 2-18:1, 4-16:1):PC (1-18:0, 2-16:1) acyltransferase, mitochondrial membrane (reversible) | cardiolipin (1-16:1, 2-18:1, 3-16:1, 4-16:1) + 1-acylglycerophosphocholine (18:0) => monolysocardiolipin (1-16:1, 2-18:1, 4-16:1) + phosphatidylcholine (1-18:0, 2-16:1) | mitochondrial membrane | 2.3.1.23 | TAZ1 | -
MLCL (1-16:1, 2-18:1, 4-16:1):PC (1-18:1, 2-16:1) acyltransferase, mitochondrial membrane | monolysocardiolipin (1-16:1, 2-18:1, 4-16:1) + phosphatidylcholine (1-18:1, 2-16:1) => cardiolipin (1-16:1, 2-18:1, 3-16:1, 4-16:1) + 1-acylglycerophosphocholine (18:1) | mitochondrial membrane | 2.3.1.23 | TAZ1 | -
MLCL (1-16:1, 2-18:1, 4-16:1):PC (1-18:1, 2-16:1) acyltransferase, mitochondrial membrane (reversible) | cardiolipin (1-16:1, 2-18:1, 3-16:1, 4-16:1) + 1-acylglycerophosphocholine (18:1) => monolysocardiolipin (1-16:1, 2-18:1, 4-16:1) + phosphatidylcholine (1-18:1, 2-16:1) | mitochondrial membrane | 2.3.1.23 | TAZ1 | -
MLCL (1-16:1, 2-18:1, 4-16:1):PC (1-16:0, 2-18:1) acyltransferase, mitochondrial membrane | monolysocardiolipin (1-16:1, 2-18:1, 4-16:1) + phosphatidylcholine (1-16:0, 2-18:1) => cardiolipin (1-16:1, 2-18:1, 3-18:1, 4-16:1) + 1-acylglycerophosphocholine (16:0) | mitochondrial membrane | 2.3.1.23 | TAZ1 | -
MLCL (2-18:1, 3-18:1, 4-16:1):PC (1-16:0, 2-16:1) acyltransferase, mitochondrial membrane (reversible) | cardiolipin (1-16:1, 2-18:1, 3-18:1, 4-16:1) + 1-acylglycerophosphocholine (16:0) => monolysocardiolipin (2-18:1, 3-18:1, 4-16:1) + phosphatidylcholine (1-16:0, 2-16:1) | mitochondrial membrane | 2.3.1.23 | TAZ1 | -
MLCL (2-18:1, 3-18:1, 4-16:1):PC (1-16:0, 2-16:1) acyltransferase, mitochondrial membrane | monolysocardiolipin (2-18:1, 3-18:1, 4-16:1) + phosphatidylcholine (1-16:0, 2-16:1) => cardiolipin (1-16:1, 2-18:1, 3-18:1, 4-16:1) + 1-acylglycerophosphocholine (16:0) | mitochondrial membrane | 2.3.1.23 | TAZ1 | -
MLCL (2-18:1, 3-18:1, 4-16:1):PC (1-16:1, 2-16:1) acyltransferase, mitochondrial membrane (reversible) | cardiolipin (1-16:1, 2-18:1, 3-18:1, 4-16:1) + 1-acylglycerophosphocholine (16:1) => monolysocardiolipin (2-18:1, 3-18:1, 4-16:1) + phosphatidylcholine (1-16:1, 2-16:1) | mitochondrial membrane | 2.3.1.23 | TAZ1 | -
MLCL (2-18:1, 3-18:1, 4-16:1):PC (1-16:1, 2-16:1) acyltransferase, mitochondrial membrane | monolysocardiolipin (2-18:1, 3-18:1, 4-16:1) + phosphatidylcholine (1-16:1, 2-16:1) => cardiolipin (1-16:1, 2-18:1, 3-18:1, 4-16:1) + 1-acylglycerophosphocholine (16:1) | mitochondrial membrane | 2.3.1.23 | TAZ1 | -
MLCL (2-18:1, 3-18:1, 4-16:1):PC (1-18:0, 2-16:1) acyltransferase, mitochondrial membrane (reversible) | cardiolipin (1-16:1, 2-18:1, 3-18:1, 4-16:1) + 1-acylglycerophosphocholine (18:0) => monolysocardiolipin (2-18:1, 3-18:1, 4-16:1) + phosphatidylcholine (1-18:0, 2-16:1) | mitochondrial membrane | 2.3.1.23 | TAZ1 | -
MLCL (2-18:1, 3-18:1, 4-16:1):PC (1-18:0, 2-16:1) acyltransferase, mitochondrial membrane | monolysocardiolipin (2-18:1, 3-18:1, 4-16:1) + phosphatidylcholine (1-18:0, 2-16:1) => cardiolipin (1-16:1, 2-18:1, 3-18:1, 4-16:1) + 1-acylglycerophosphocholine (18:0) | mitochondrial membrane | 2.3.1.23 | TAZ1 | -
MLCL (2-18:1, 3-18:1, 4-16:1):PC (1-18:1, 2-16:1) acyltransferase, mitochondrial membrane (reversible) | cardiolipin (1-16:1, 2-18:1, 3-18:1, 4-16:1) + 1-acylglycerophosphocholine (18:1) => monolysocardiolipin (2-18:1, 3-18:1, 4-16:1) + phosphatidylcholine (1-18:1, 2-16:1) | mitochondrial membrane | 2.3.1.23 | TAZ1 | -
MLCL (2-18:1, 3-18:1, 4-16:1):PC (1-18:1, 2-16:1) acyltransferase, mitochondrial membrane | monolysocardiolipin (2-18:1, 3-18:1, 4-16:1) + phosphatidylcholine (1-18:1, 2-16:1) => cardiolipin (1-16:1, 2-18:1, 3-18:1, 4-16:1) + 1-acylglycerophosphocholine (18:1) | mitochondrial membrane | 2.3.1.23 | TAZ1 | -
MLCL (1-16:1, 2-18:1, 4-16:1):PC (1-16:0, 2-18:1) acyltransferase, mitochondrial membrane (reversible) | cardiolipin (1-16:1, 2-18:1, 3-18:1, 4-16:1) + 1-acylglycerophosphocholine (16:0) => monolysocardiolipin (1-16:1, 2-18:1, 4-16:1) + phosphatidylcholine (1-16:0, 2-18:1) | mitochondrial membrane | 2.3.1.23 | TAZ1 | -
MLCL (1-16:1, 2-18:1, 4-16:1):PC (1-16:1, 2-18:1) acyltransferase, mitochondrial membrane | monolysocardiolipin (1-16:1, 2-18:1, 4-16:1) + phosphatidylcholine (1-16:1, 2-18:1) => cardiolipin (1-16:1, 2-18:1, 3-18:1, 4-16:1) + 1-acylglycerophosphocholine (16:1) | mitochondrial membrane | 2.3.1.23 | TAZ1 | -
MLCL (1-16:1, 2-18:1, 4-16:1):PC (1-16:1, 2-18:1) acyltransferase, mitochondrial membrane (reversible) | cardiolipin (1-16:1, 2-18:1, 3-18:1, 4-16:1) + 1-acylglycerophosphocholine (16:1) => monolysocardiolipin (1-16:1, 2-18:1, 4-16:1) + phosphatidylcholine (1-16:1, 2-18:1) | mitochondrial membrane | 2.3.1.23 | TAZ1 | -
MLCL (1-16:1, 2-18:1, 4-16:1):PC (1-18:0, 2-18:1) acyltransferase, mitochondrial membrane | monolysocardiolipin (1-16:1, 2-18:1, 4-16:1) + phosphatidylcholine (1-18:0, 2-18:1) => cardiolipin (1-16:1, 2-18:1, 3-18:1, 4-16:1) + 1-acylglycerophosphocholine (18:0) | mitochondrial membrane | 2.3.1.23 | TAZ1 | -
MLCL (1-16:1, 2-18:1, 4-16:1):PC (1-18:0, 2-18:1) acyltransferase, mitochondrial membrane (reversible) | cardiolipin (1-16:1, 2-18:1, 3-18:1, 4-16:1) + 1-acylglycerophosphocholine (18:0) => monolysocardiolipin (1-16:1, 2-18:1, 4-16:1) + phosphatidylcholine (1-18:0, 2-18:1) | mitochondrial membrane | 2.3.1.23 | TAZ1 | -
MLCL (1-16:1, 2-18:1, 4-16:1):PC (1-18:1, 2-18:1) acyltransferase, mitochondrial membrane | monolysocardiolipin (1-16:1, 2-18:1, 4-16:1) + phosphatidylcholine (1-18:1, 2-18:1) => cardiolipin (1-16:1, 2-18:1, 3-18:1, 4-16:1) + 1-acylglycerophosphocholine (18:1) | mitochondrial membrane | 2.3.1.23 | TAZ1 | -
MLCL (1-16:1, 2-18:1, 4-16:1):PC (1-18:1, 2-18:1) acyltransferase, mitochondrial membrane (reversible) | cardiolipin (1-16:1, 2-18:1, 3-18:1, 4-16:1) + 1-acylglycerophosphocholine (18:1) => monolysocardiolipin (1-16:1, 2-18:1, 4-16:1) + phosphatidylcholine (1-18:1, 2-18:1) | mitochondrial membrane | 2.3.1.23 | TAZ1 | -
MLCL (2-18:1, 3-16:0, 4-16:1):PC (1-18:1, 2-18:1) acyltransferase, mitochondrial membrane | monolysocardiolipin (2-18:1, 3-16:0, 4-16:1) + phosphatidylcholine (1-18:1, 2-18:1) => 1-acylglycerophosphocholine (18:1) + cardiolipin (1-18:1, 2-18:1, 3-16:0, 4-16:1) | mitochondrial membrane | 2.3.1.23 | TAZ1 | -
MLCL (2-16:1, 3-16:0, 4-16:1):PC (1-18:1, 2-18:1) acyltransferase, mitochondrial membrane (reversible) | cardiolipin (1-18:1, 2-16:1, 3-16:0, 4-16:1) + 1-acylglycerophosphocholine (18:1) => monolysocardiolipin (2-16:1, 3-16:0, 4-16:1) + phosphatidylcholine (1-18:1, 2-18:1) | mitochondrial membrane | 2.3.1.23 | TAZ1 | -
MLCL (2-18:1, 3-16:1, 4-16:1):PC (1-18:1, 2-18:1) acyltransferase, mitochondrial membrane | monolysocardiolipin (2-18:1, 3-16:1, 4-16:1) + phosphatidylcholine (1-18:1, 2-18:1) => 1-acylglycerophosphocholine (18:1) + cardiolipin (1-18:1, 2-18:1, 3-16:1, 4-16:1) | mitochondrial membrane | 2.3.1.23 | TAZ1 | -
MLCL (2-16:1, 3-16:0, 4-18:1):PC (1-18:1, 2-18:1) acyltransferase, mitochondrial membrane (reversible) | cardiolipin (1-18:1, 2-16:1, 3-16:0, 4-18:1) + 1-acylglycerophosphocholine (18:1) => monolysocardiolipin (2-16:1, 3-16:0, 4-18:1) + phosphatidylcholine (1-18:1, 2-18:1) | mitochondrial membrane | 2.3.1.23 | TAZ1 | -
MLCL (2-18:1, 3-18:0, 4-16:1):PC (1-18:1, 2-18:1) acyltransferase, mitochondrial membrane | monolysocardiolipin (2-18:1, 3-18:0, 4-16:1) + phosphatidylcholine (1-18:1, 2-18:1) => 1-acylglycerophosphocholine (18:1) + cardiolipin (1-18:1, 2-18:1, 3-18:0, 4-16:1) | mitochondrial membrane | 2.3.1.23 | TAZ1 | -
MLCL (2-18:1, 3-16:0, 4-16:1):PC (1-18:1, 2-16:1) acyltransferase, mitochondrial membrane (reversible) | cardiolipin (1-16:1, 2-18:1, 3-16:0, 4-16:1) + 1-acylglycerophosphocholine (18:1) => monolysocardiolipin (2-18:1, 3-16:0, 4-16:1) + phosphatidylcholine (1-18:1, 2-16:1) | mitochondrial membrane | 2.3.1.23 | TAZ1 | -
MLCL (2-18:1, 3-16:0, 4-16:1):PC (1-16:1, 2-16:1) acyltransferase, mitochondrial membrane | monolysocardiolipin (2-18:1, 3-16:0, 4-16:1) + phosphatidylcholine (1-16:1, 2-16:1) => cardiolipin (1-16:1, 2-18:1, 3-16:0, 4-16:1) + 1-acylglycerophosphocholine (16:1) | mitochondrial membrane | 2.3.1.23 | TAZ1 | -
MLCL (2-18:1, 3-16:0, 4-16:1):PC (1-16:0, 2-16:1) acyltransferase, mitochondrial membrane (reversible) | cardiolipin (1-16:1, 2-18:1, 3-16:0, 4-16:1) + 1-acylglycerophosphocholine (16:0) => monolysocardiolipin (2-18:1, 3-16:0, 4-16:1) + phosphatidylcholine (1-16:0, 2-16:1) | mitochondrial membrane | 2.3.1.23 | TAZ1 | -
MLCL (2-18:1, 3-16:0, 4-16:1):PC (1-18:0, 2-16:1) acyltransferase, mitochondrial membrane | monolysocardiolipin (2-18:1, 3-16:0, 4-16:1) + phosphatidylcholine (1-18:0, 2-16:1) => cardiolipin (1-16:1, 2-18:1, 3-16:0, 4-16:1) + 1-acylglycerophosphocholine (18:0) | mitochondrial membrane | 2.3.1.23 | TAZ1 | -
MLCL (2-18:1, 3-16:0, 4-16:1):PC (1-16:1, 2-16:1) acyltransferase, mitochondrial membrane (reversible) | cardiolipin (1-16:1, 2-18:1, 3-16:0, 4-16:1) + 1-acylglycerophosphocholine (16:1) => monolysocardiolipin (2-18:1, 3-16:0, 4-16:1) + phosphatidylcholine (1-16:1, 2-16:1) | mitochondrial membrane | 2.3.1.23 | TAZ1 | -
MLCL (2-18:1, 3-16:0, 4-16:1):PC (1-18:1, 2-16:1) acyltransferase, mitochondrial membrane | monolysocardiolipin (2-18:1, 3-16:0, 4-16:1) + phosphatidylcholine (1-18:1, 2-16:1) => cardiolipin (1-16:1, 2-18:1, 3-16:0, 4-16:1) + 1-acylglycerophosphocholine (18:1) | mitochondrial membrane | 2.3.1.23 | TAZ1 | -
MLCL (2-18:1, 3-16:0, 4-16:1):PC (1-18:1, 2-18:1) acyltransferase, mitochondrial membrane (reversible) | 1-acylglycerophosphocholine (18:1) + cardiolipin (1-18:1, 2-18:1, 3-16:0, 4-16:1) => monolysocardiolipin (2-18:1, 3-16:0, 4-16:1) + phosphatidylcholine (1-18:1, 2-18:1) | mitochondrial membrane | 2.3.1.23 | TAZ1 | -
MLCL (2-18:1, 3-16:0, 4-16:1):PC (1-16:0, 2-18:1) acyltransferase, mitochondrial membrane | monolysocardiolipin (2-18:1, 3-16:0, 4-16:1) + phosphatidylcholine (1-16:0, 2-18:1) => 1-acylglycerophosphocholine (16:0) + cardiolipin (1-18:1, 2-18:1, 3-16:0, 4-16:1) | mitochondrial membrane | 2.3.1.23 | TAZ1 | -
MLCL (2-18:1, 3-16:0, 4-16:1):PC (1-16:0, 2-18:1) acyltransferase, mitochondrial membrane (reversible) | 1-acylglycerophosphocholine (16:0) + cardiolipin (1-18:1, 2-18:1, 3-16:0, 4-16:1) => monolysocardiolipin (2-18:1, 3-16:0, 4-16:1) + phosphatidylcholine (1-16:0, 2-18:1) | mitochondrial membrane | 2.3.1.23 | TAZ1 | -
MLCL (2-18:1, 3-16:0, 4-16:1):PC (1-16:1, 2-18:1) acyltransferase, mitochondrial membrane | monolysocardiolipin (2-18:1, 3-16:0, 4-16:1) + phosphatidylcholine (1-16:1, 2-18:1) => 1-acylglycerophosphocholine (16:1) + cardiolipin (1-18:1, 2-18:1, 3-16:0, 4-16:1) | mitochondrial membrane | 2.3.1.23 | TAZ1 | -
MLCL (2-18:1, 3-16:0, 4-16:1):PC (1-16:1, 2-18:1) acyltransferase, mitochondrial membrane (reversible) | 1-acylglycerophosphocholine (16:1) + cardiolipin (1-18:1, 2-18:1, 3-16:0, 4-16:1) => monolysocardiolipin (2-18:1, 3-16:0, 4-16:1) + phosphatidylcholine (1-16:1, 2-18:1) | mitochondrial membrane | 2.3.1.23 | TAZ1 | -
MLCL (2-18:1, 3-16:1, 4-16:1):PC (1-16:1, 2-18:1) acyltransferase, mitochondrial membrane | monolysocardiolipin (2-18:1, 3-16:1, 4-16:1) + phosphatidylcholine (1-16:1, 2-18:1) => 1-acylglycerophosphocholine (16:1) + cardiolipin (1-18:1, 2-18:1, 3-16:1, 4-16:1) | mitochondrial membrane | 2.3.1.23 | TAZ1 | -
MLCL (2-18:1, 3-16:1, 4-16:1):PC (1-16:1, 2-18:1) acyltransferase, mitochondrial membrane (reversible) | 1-acylglycerophosphocholine (16:1) + cardiolipin (1-18:1, 2-18:1, 3-16:1, 4-16:1) => monolysocardiolipin (2-18:1, 3-16:1, 4-16:1) + phosphatidylcholine (1-16:1, 2-18:1) | mitochondrial membrane | 2.3.1.23 | TAZ1 | -
MLCL (2-18:1, 3-16:1, 4-16:1):PC (1-16:0, 2-18:1) acyltransferase, mitochondrial membrane | monolysocardiolipin (2-18:1, 3-16:1, 4-16:1) + phosphatidylcholine (1-16:0, 2-18:1) => 1-acylglycerophosphocholine (16:0) + cardiolipin (1-18:1, 2-18:1, 3-16:1, 4-16:1) | mitochondrial membrane | 2.3.1.23 | TAZ1 | -
MLCL (2-18:1, 3-16:1, 4-16:1):PC (1-16:0, 2-18:1) acyltransferase, mitochondrial membrane (reversible) | 1-acylglycerophosphocholine (16:0) + cardiolipin (1-18:1, 2-18:1, 3-16:1, 4-16:1) => monolysocardiolipin (2-18:1, 3-16:1, 4-16:1) + phosphatidylcholine (1-16:0, 2-18:1) | mitochondrial membrane | 2.3.1.23 | TAZ1 | -
MLCL (2-18:1, 3-16:1, 4-16:1):PC (1-18:0, 2-18:1) acyltransferase, mitochondrial membrane | monolysocardiolipin (2-18:1, 3-16:1, 4-16:1) + phosphatidylcholine (1-18:0, 2-18:1) => 1-acylglycerophosphocholine (18:0) + cardiolipin (1-18:1, 2-18:1, 3-16:1, 4-16:1) | mitochondrial membrane | 2.3.1.23 | TAZ1 | -
MLCL (2-18:1, 3-16:0, 4-16:1):PC (1-18:0, 2-18:1) acyltransferase, mitochondrial membrane (reversible) | 1-acylglycerophosphocholine (18:0) + cardiolipin (1-18:1, 2-18:1, 3-16:0, 4-16:1) => monolysocardiolipin (2-18:1, 3-16:0, 4-16:1) + phosphatidylcholine (1-18:0, 2-18:1) | mitochondrial membrane | 2.3.1.23 | TAZ1 | -
MLCL (2-18:1, 3-18:0, 4-16:1):PC (1-18:0, 2-18:1) acyltransferase, mitochondrial membrane | monolysocardiolipin (2-18:1, 3-18:0, 4-16:1) + phosphatidylcholine (1-18:0, 2-18:1) => 1-acylglycerophosphocholine (18:0) + cardiolipin (1-18:1, 2-18:1, 3-18:0, 4-16:1) | mitochondrial membrane | 2.3.1.23 | TAZ1 | -
MLCL (2-18:1, 3-16:1, 4-16:1):PC (1-18:0, 2-18:1) acyltransferase, mitochondrial membrane (reversible) | 1-acylglycerophosphocholine (18:0) + cardiolipin (1-18:1, 2-18:1, 3-16:1, 4-16:1) => monolysocardiolipin (2-18:1, 3-16:1, 4-16:1) + phosphatidylcholine (1-18:0, 2-18:1) | mitochondrial membrane | 2.3.1.23 | TAZ1 | -
MLCL (2-18:1, 3-18:1, 4-16:1):PC (1-18:0, 2-18:1) acyltransferase, mitochondrial membrane | monolysocardiolipin (2-18:1, 3-18:1, 4-16:1) + phosphatidylcholine (1-18:0, 2-18:1) => 1-acylglycerophosphocholine (18:0) + cardiolipin (1-18:1, 2-18:1, 3-18:1, 4-16:1) | mitochondrial membrane | 2.3.1.23 | TAZ1 | -
MLCL (2-18:1, 3-18:0, 4-16:1):PC (1-18:0, 2-16:1) acyltransferase, mitochondrial membrane (reversible) | cardiolipin (1-16:1, 2-18:1, 3-18:0, 4-16:1) + 1-acylglycerophosphocholine (18:0) => monolysocardiolipin (2-18:1, 3-18:0, 4-16:1) + phosphatidylcholine (1-18:0, 2-16:1) | mitochondrial membrane | 2.3.1.23 | TAZ1 | -
MLCL (2-18:1, 3-18:0, 4-16:1):PC (1-16:0, 2-16:1) acyltransferase, mitochondrial membrane | monolysocardiolipin (2-18:1, 3-18:0, 4-16:1) + phosphatidylcholine (1-16:0, 2-16:1) => cardiolipin (1-16:1, 2-18:1, 3-18:0, 4-16:1) + 1-acylglycerophosphocholine (16:0) | mitochondrial membrane | 2.3.1.23 | TAZ1 | -
CL (1-16:1, 2-18:1, 3-18:0, 4-16:1) phospholipase (3-position), mitochondrial membrane | H2O + cardiolipin (1-16:1, 2-18:1, 3-18:0, 4-16:1) => H+ + stearate + monolysocardiolipin (1-16:1, 2-18:1, 4-16:1) | mitochondrial membrane | 3.5.1.- | CLD1 | -
MLCL (2-18:1, 3-18:0, 4-16:1):PC (1-16:0, 2-16:1) acyltransferase, mitochondrial membrane (reversible) | cardiolipin (1-16:1, 2-18:1, 3-18:0, 4-16:1) + 1-acylglycerophosphocholine (16:0) => monolysocardiolipin (2-18:1, 3-18:0, 4-16:1) + phosphatidylcholine (1-16:0, 2-16:1) | mitochondrial membrane | 2.3.1.23 | TAZ1 | -
MLCL (2-18:1, 3-18:0, 4-16:1):PC (1-16:1, 2-16:1) acyltransferase, mitochondrial membrane | monolysocardiolipin (2-18:1, 3-18:0, 4-16:1) + phosphatidylcholine (1-16:1, 2-16:1) => cardiolipin (1-16:1, 2-18:1, 3-18:0, 4-16:1) + 1-acylglycerophosphocholine (16:1) | mitochondrial membrane | 2.3.1.23 | TAZ1 | -
MLCL (2-18:1, 3-18:0, 4-16:1):PC (1-16:1, 2-16:1) acyltransferase, mitochondrial membrane (reversible) | cardiolipin (1-16:1, 2-18:1, 3-18:0, 4-16:1) + 1-acylglycerophosphocholine (16:1) => monolysocardiolipin (2-18:1, 3-18:0, 4-16:1) + phosphatidylcholine (1-16:1, 2-16:1) | mitochondrial membrane | 2.3.1.23 | TAZ1 | -
MLCL (2-18:1, 3-18:0, 4-16:1):PC (1-18:0, 2-16:1) acyltransferase, mitochondrial membrane | monolysocardiolipin (2-18:1, 3-18:0, 4-16:1) + phosphatidylcholine (1-18:0, 2-16:1) => cardiolipin (1-16:1, 2-18:1, 3-18:0, 4-16:1) + 1-acylglycerophosphocholine (18:0) | mitochondrial membrane | 2.3.1.23 | TAZ1 | -
MLCL (2-18:1, 3-18:0, 4-16:1):PC (1-18:1, 2-16:1) acyltransferase, mitochondrial membrane (reversible) | cardiolipin (1-16:1, 2-18:1, 3-18:0, 4-16:1) + 1-acylglycerophosphocholine (18:1) => monolysocardiolipin (2-18:1, 3-18:0, 4-16:1) + phosphatidylcholine (1-18:1, 2-16:1) | mitochondrial membrane | 2.3.1.23 | TAZ1 | -
MLCL (2-18:1, 3-18:0, 4-16:1):PC (1-18:1, 2-16:1) acyltransferase, mitochondrial membrane | monolysocardiolipin (2-18:1, 3-18:0, 4-16:1) + phosphatidylcholine (1-18:1, 2-16:1) => cardiolipin (1-16:1, 2-18:1, 3-18:0, 4-16:1) + 1-acylglycerophosphocholine (18:1) | mitochondrial membrane | 2.3.1.23 | TAZ1 | -
MLCL (2-18:1, 3-16:1, 4-16:1):PC (1-18:1, 2-18:1) acyltransferase, mitochondrial membrane (reversible) | 1-acylglycerophosphocholine (18:1) + cardiolipin (1-18:1, 2-18:1, 3-16:1, 4-16:1) => monolysocardiolipin (2-18:1, 3-16:1, 4-16:1) + phosphatidylcholine (1-18:1, 2-18:1) | mitochondrial membrane | 2.3.1.23 | TAZ1 | -
MLCL (2-18:1, 3-18:1, 4-16:1):PC (1-18:1, 2-18:1) acyltransferase, mitochondrial membrane | monolysocardiolipin (2-18:1, 3-18:1, 4-16:1) + phosphatidylcholine (1-18:1, 2-18:1) => 1-acylglycerophosphocholine (18:1) + cardiolipin (1-18:1, 2-18:1, 3-18:1, 4-16:1) | mitochondrial membrane | 2.3.1.23 | TAZ1 | -
MLCL (2-18:1, 3-18:0, 4-16:1):PC (1-18:1, 2-18:1) acyltransferase, mitochondrial membrane (reversible) | 1-acylglycerophosphocholine (18:1) + cardiolipin (1-18:1, 2-18:1, 3-18:0, 4-16:1) => monolysocardiolipin (2-18:1, 3-18:0, 4-16:1) + phosphatidylcholine (1-18:1, 2-18:1) | mitochondrial membrane | 2.3.1.23 | TAZ1 | -
MLCL (2-18:1, 3-18:0, 4-16:1):PC (1-16:0, 2-18:1) acyltransferase, mitochondrial membrane | monolysocardiolipin (2-18:1, 3-18:0, 4-16:1) + phosphatidylcholine (1-16:0, 2-18:1) => 1-acylglycerophosphocholine (16:0) + cardiolipin (1-18:1, 2-18:1, 3-18:0, 4-16:1) | mitochondrial membrane | 2.3.1.23 | TAZ1 | -
MLCL (2-18:1, 3-18:0, 4-16:1):PC (1-16:0, 2-18:1) acyltransferase, mitochondrial membrane (reversible) | 1-acylglycerophosphocholine (16:0) + cardiolipin (1-18:1, 2-18:1, 3-18:0, 4-16:1) => monolysocardiolipin (2-18:1, 3-18:0, 4-16:1) + phosphatidylcholine (1-16:0, 2-18:1) | mitochondrial membrane | 2.3.1.23 | TAZ1 | -
MLCL (2-18:1, 3-18:0, 4-16:1):PC (1-16:1, 2-18:1) acyltransferase, mitochondrial membrane | monolysocardiolipin (2-18:1, 3-18:0, 4-16:1) + phosphatidylcholine (1-16:1, 2-18:1) => 1-acylglycerophosphocholine (16:1) + cardiolipin (1-18:1, 2-18:1, 3-18:0, 4-16:1) | mitochondrial membrane | 2.3.1.23 | TAZ1 | -
MLCL (2-18:1, 3-18:0, 4-16:1):PC (1-16:1, 2-18:1) acyltransferase, mitochondrial membrane (reversible) | 1-acylglycerophosphocholine (16:1) + cardiolipin (1-18:1, 2-18:1, 3-18:0, 4-16:1) => monolysocardiolipin (2-18:1, 3-18:0, 4-16:1) + phosphatidylcholine (1-16:1, 2-18:1) | mitochondrial membrane | 2.3.1.23 | TAZ1 | -
MLCL (2-18:1, 3-18:1, 4-16:1):PC (1-16:1, 2-18:1) acyltransferase, mitochondrial membrane | monolysocardiolipin (2-18:1, 3-18:1, 4-16:1) + phosphatidylcholine (1-16:1, 2-18:1) => 1-acylglycerophosphocholine (16:1) + cardiolipin (1-18:1, 2-18:1, 3-18:1, 4-16:1) | mitochondrial membrane | 2.3.1.23 | TAZ1 | -
MLCL (2-18:1, 3-18:1, 4-16:1):PC (1-16:1, 2-18:1) acyltransferase, mitochondrial membrane (reversible) | 1-acylglycerophosphocholine (16:1) + cardiolipin (1-18:1, 2-18:1, 3-18:1, 4-16:1) => monolysocardiolipin (2-18:1, 3-18:1, 4-16:1) + phosphatidylcholine (1-16:1, 2-18:1) | mitochondrial membrane | 2.3.1.23 | TAZ1 | -
MLCL (2-18:1, 3-18:1, 4-16:1):PC (1-16:0, 2-18:1) acyltransferase, mitochondrial membrane | monolysocardiolipin (2-18:1, 3-18:1, 4-16:1) + phosphatidylcholine (1-16:0, 2-18:1) => 1-acylglycerophosphocholine (16:0) + cardiolipin (1-18:1, 2-18:1, 3-18:1, 4-16:1) | mitochondrial membrane | 2.3.1.23 | TAZ1 | -
MLCL (2-18:1, 3-18:1, 4-16:1):PC (1-16:0, 2-18:1) acyltransferase, mitochondrial membrane (reversible) | 1-acylglycerophosphocholine (16:0) + cardiolipin (1-18:1, 2-18:1, 3-18:1, 4-16:1) => monolysocardiolipin (2-18:1, 3-18:1, 4-16:1) + phosphatidylcholine (1-16:0, 2-18:1) | mitochondrial membrane | 2.3.1.23 | TAZ1 | -

Subsystem: Glycerophospholipid metabolism